# Acarbose and validamycin biosynthesis - Bacillus paramobilis
KEGG pathway bpam00525
Organism: Bacillus paramobilis (Prokaryotes > Bacteria > Bacilli > Bacillus)
The steps and any description are KEGG's general ones. This genome's genes are matched to them by orthology.
Only part of this genome's gene assignments is listed here.
Class: Metabolism > Biosynthesis of other secondary metabolites

## Reactions
  dTDP-glucose => dTDP-4-oxo-6-deoxy-D-glucose. dTDP-glucose <=> dTDP-4-oxo-6-deoxy-D-glucose + H2O (R06513, EC 4.2.1.46). Catalysed by dTDP-glucose 4,6-dehydratase: rfbB (AABL52_20765).
